Organism: Mus musculus (translated from human by orthology)
Evidence: text mining, prediction, high-throughput screens or automatic expansion of pathway diagrams; not curated as such by hand

Text-mined or predicted regulation:
- Nrg1 induces transcription of [this gene product] [ExTRI; PMID 23933635]
- Transcription factors without a cited paper, each regulates transcription of [this gene product]: Cebpa [PAZAR, ReMap, DoRothEA confidence B]; Cebpg, Foxp1, Mef2c, Sox2, Znf639 [ReMap, DoRothEA confidence D]; Ctcf, Stat1 [ARACNe-GTEx, PAZAR, DoRothEA confidence D]; E2f1, Esr1, Ets1, Fos, Foxa1, Gata3, Runx1, Tfap2c [PAZAR, DoRothEA confidence D]; Gata2, Tal1 [HOCOMOCO, PAZAR, DoRothEA confidence C]

Target: Atp2c1
Identifier: Q80XR2
Protein name: Calcium-transporting ATPase type 2C member 1